Folate metabolism in Phascolarctos cinereus
Subsystem of 38626 (GEMsforTrophicLevels), a genome-scale metabolic model of Phascolarctos cinereus. It holds 65 reactions and 22 genes.

- dihydrobiopterin + H+ + NADH <=> NAD+ + tetrahydrobiopterin in the cytosol. HMR_3925 (EC 1.5.1.34), encoded by QDPR. PMID 7317032.
- folate + NADH <=> dihydrofolate + NAD+ in the cytosol. HMR_4654 (EC 1.5.1.3), encoded by ENSPCIG00000013220. PMID 15153070, 1631094, 6882460.
- dihydrofolate + H+ + NADH <=> NAD+ + THF in the cytosol. HMR_4332 (EC 1.5.1.3), encoded by ENSPCIG00000013220. PMID 15153070, 1631094, 6882460.
- formaldehyde + THF => 5,10-methylene-THF + H2O in the cytosol. HMR_3972, no gene assigned.
- 5,10-methenyl-THF + NADPH <=> 5,10-methylene-THF + NADP+ in the cytosol. HMR_4442 (EC 1.5.1.5), encoded by MTHFD1. PMID 12937168, 14597174, 15033905, 16171773, 23838, 3053686, 8218174.
- 5,10-methylene-THF + 2 H+ + NADPH => 5-methyl-THF + NADP+ in the cytosol. HMR_4446 (EC 1.5.1.20), encoded by MTHFR. PMID 7920641.
- 5,10-methylene-THF + 2 H+ + NADH => 5-methyl-THF + NAD+ in the cytosol. HMR_4448 (EC 1.5.1.20), encoded by MTHFR. PMID 1119805, 2383427.
- 5,10-methenyl-THF + NADH <=> 5,10-methylene-THF + NAD+ in the cytosol. HMR_8144 (EC 1.5.1.5), encoded by MTHFD1.
- dihydrofolate + H+ + NADPH <=> NADP+ + THF in the cytosol. HMR_4333 (EC 1.5.1.3), encoded by ENSPCIG00000013220. PMID 15153070, 16171773, 1631094, 6882460, 962851.
- ATP + formate + THF => 10-formyl-THF + ADP + Pi in the cytosol. HMR_4338 (EC 3.5.4.9, 6.3.4.3), encoded by MTHFD1. PMID 12024029, 16171773, 3053686.
- 10-formyl-THF + H2O + NADP+ => CO2 + H+ + NADPH + THF in the cytosol. HMR_4336 (EC 1.5.1.6), encoded by ALDH1L1 or ALDH1L2. PMID 10204077, 12065246, 2733692, 3196754.
- 4 ATP + 4 glutamate + THF => 4 ADP + 4 H+ + pentaglutamyl-folate(THF) + 4 Pi in the cytosol. HMR_8108 (EC 6.3.2.17), encoded by FPGS.
- ATP + glutamate + pentaglutamyl-folate(THF) => ADP + H+ + hexaglutamyl-folate(THF) + Pi in the cytosol. HMR_8109 (EC 6.3.2.17), encoded by FPGS.
- ATP + glutamate + hexaglutamyl-folate(THF) => ADP + H+ + heptaglutamyl-folate(THF) + Pi in the cytosol. HMR_8110 (EC 6.3.2.17), encoded by FPGS.
- 10-formyl-THF + H+ <=> 5,10-methenyl-THF + H2O in the cytosol. HMR_4503 (EC 3.5.4.9), encoded by MTHFD1. PMID 12937168, 16171773, 3053686.
- 5,10-methenyl-THF + NH3 <=> 5-formiminotetrahydrofolate + H+ in the cytosol. HMR_3929 (EC 4.3.1.4), encoded by FTCD. PMID 10673422, 10773664, 14697341, 15272307, 7050870.
- 10-formyl-THF + 4 ATP + 4 glutamate => 10-formyl-THF-glu(5) + 4 ADP + 4 H+ + 4 Pi in the cytosol. HMR_7908 (EC 6.3.2.17), encoded by FPGS.
- 10-formyl-THF-glu(5) + ATP + glutamate => 10-formyl-THF-glu(6) + ADP + H+ + Pi in the cytosol. HMR_7910 (EC 6.3.2.17), encoded by FPGS.
- 10-formyl-THF-glu(6) + ATP + glutamate => 10-formyl-THF-glu(7) + ADP + H+ + Pi in the cytosol. HMR_7912 (EC 6.3.2.17), encoded by FPGS.
- folate + NADPH <=> dihydrofolate + NADP+ in the cytosol. HMR_4655 (EC 1.5.1.3), encoded by ENSPCIG00000013220. PMID 15153070, 16171773, 1631094, 4396284, 6882460, 962851.
- 4 ATP + dihydrofolate + 4 glutamate => 4 ADP + 4 H+ + pentaglutamyl-folate(DHF) + 4 Pi in the cytosol. HMR_8105 (EC 6.3.2.17), encoded by FPGS.
- ATP + glutamate + pentaglutamyl-folate(DHF) => ADP + H+ + hexaglutamyl-folate(DHF) + Pi in the cytosol. HMR_8106 (EC 6.3.2.17), encoded by FPGS.
- ATP + glutamate + hexaglutamyl-folate(DHF) => ADP + H+ + heptaglutamyl-folate(DHF) + Pi in the cytosol. HMR_8107 (EC 6.3.2.17), encoded by FPGS.
- folate + NADPH => dihydrofolate + NADP+ in the mitochondria. HMR_4656 (EC 1.5.1.3), encoded by ENSPCIG00000013220. PMID 15153070, 16171773, 1631094, 4396284, 6882460, 962851.
- dihydrofolate + H+ + NADPH <=> NADP+ + THF in the mitochondria. HMR_4335 (EC 1.5.1.3), encoded by ENSPCIG00000013220. PMID 15153070, 16171773, 1631094, 6882460, 962851.
- glycine + NAD+ + THF => 5,10-methylene-THF + CO2 + H+ + NADH + NH3 in the mitochondria. HMR_3923 (EC 1.8.1.4, 2.1.2.10), encoded by (GCSH or ENSPCIG00000030854) and DLD and AMT and GLDC. PMID 7916605.
- 5,10-methenyl-THF + NADH <=> 5,10-methylene-THF + NAD+ in the mitochondria. HMR_4440 (EC 1.5.1.15), encoded by MTHFD2L or MTHFD2. PMID 12024029, 1392622, 16171773, 3258307, 8218174.
- 5,10-methenyl-THF + NADPH <=> 5,10-methylene-THF + NADP+ in the mitochondria. HMR_4444 (EC 1.5.1.5), encoded by MTHFD1L or MTHFD2 or MTHFD1. PMID 12937168, 14597174, 15033905, 16171773, 23838, 3053686, 8218174.
- ATP + formate + THF => 10-formyl-THF + ADP + Pi in the mitochondria. HMR_4340 (EC 3.5.4.9, 6.3.4.3), encoded by MTHFD1L or MTHFD2L or MTHFD2. PMID 12024029, 16171773, 3053686.
- 10-formyl-THF + H+ <=> 5,10-methenyl-THF + H2O in the mitochondria. HMR_4505 (EC 3.5.4.9), encoded by MTHFD1L or MTHFD2L or MTHFD2. PMID 12937168, 16171773, 3053686.
- 5,10-methenyl-THF + H2O => 5-formyl-THF + H+ in the mitochondria. HMR_4665 (EC 2.1.2.10), encoded by (GCSH or ENSPCIG00000030854) and DLD and AMT and GLDC. PMID 7916605.
- 5-formyl-THF + ATP => 5,10-methenyl-THF + ADP + Pi in the mitochondria. HMR_4666 (EC 6.3.3.2), encoded by ENSPCIG00000012757 or MTHFS. PMID 12207015, 12764149, 8522195.
- 10-formyl-THF + 4 ATP + 4 glutamate => 10-formyl-THF-glu(5) + 4 ADP + 4 H+ + 4 Pi in the mitochondria. HMR_7909 (EC 6.3.2.17), encoded by FPGS.
- 10-formyl-THF-glu(5) + ATP + glutamate => 10-formyl-THF-glu(6) + ADP + H+ + Pi in the mitochondria. HMR_7911 (EC 6.3.2.17), encoded by FPGS.
- 10-formyl-THF-glu(6) + ATP + glutamate => 10-formyl-THF-glu(7) + ADP + H+ + Pi in the mitochondria. HMR_7913 (EC 6.3.2.17), encoded by FPGS.
- 4 ATP + 4 glutamate + THF => 4 ADP + 4 H+ + pentaglutamyl-folate(THF) + 4 Pi in the mitochondria. HMR_8115 (EC 6.3.2.17), encoded by FPGS.
- ATP + glutamate + pentaglutamyl-folate(THF) => ADP + H+ + hexaglutamyl-folate(THF) + Pi in the mitochondria. HMR_8116 (EC 6.3.2.17), encoded by FPGS.
- ATP + glutamate + hexaglutamyl-folate(THF) => ADP + H+ + heptaglutamyl-folate(THF) + Pi in the mitochondria. HMR_8117 (EC 6.3.2.17), encoded by FPGS.
- 4 ATP + dihydrofolate + 4 glutamate => 4 ADP + 4 H+ + pentaglutamyl-folate(DHF) + 4 Pi in the mitochondria. HMR_8112 (EC 6.3.2.17), encoded by FPGS.
- ATP + glutamate + pentaglutamyl-folate(DHF) => ADP + H+ + hexaglutamyl-folate(DHF) + Pi in the mitochondria. HMR_8113 (EC 6.3.2.17), encoded by FPGS.
- ATP + glutamate + hexaglutamyl-folate(DHF) => ADP + H+ + heptaglutamyl-folate(DHF) + Pi in the mitochondria. HMR_8114 (EC 6.3.2.17), encoded by FPGS.
- 5-formyl-THF + glutamate => H+ + THF + N-formyl-L-glutamate in the cytosol. 5-Formyltetrahydrofolate:L-Glutamate N-Formiminotransferase (EC 2.1.2.5), encoded by FTCD.
- GTP + H2O => cPMP + PPi in the cytosol. HMR_7145 (EC 4.1.99.18), encoded by MOCS1.
- cPMP + 7 H+ + 8 NADPH + 2 PAPS => 8 H2O + molybdopterin + 8 NADP+ + 2 PAP in the cytosol. HMR_7146, encoded by MOCS2.
- ATP + H+ + molybdopterin => adenylated molybdopterin + PPi in the cytosol. HMR_7147 (EC 2.7.7.75), encoded by GPHN.
- 10-formyl-THF-glu(7) + H2O => 10-formyl-THF-glu(6) + glutamate in the extracellular. HMR_7922 (EC 3.4.19.9), encoded by GGH.
- 10-formyl-THF-glu(6) + H2O => 10-formyl-THF-glu(5) + glutamate in the extracellular. HMR_7921 (EC 3.4.19.9), encoded by GGH.
- 10-formyl-THF-glu(5) + 4 H2O => 10-formyl-THF + 4 glutamate in the extracellular. HMR_7920 (EC 3.4.19.9), encoded by GGH.
- 10-formyl-THF-glu(7) + H2O => 10-formyl-THF-glu(6) + glutamate in the lysosome. HMR_7925 (EC 3.4.19.9), encoded by GGH.
- 10-formyl-THF-glu(6) + H2O => 10-formyl-THF-glu(5) + glutamate in the lysosome. HMR_7919 (EC 3.4.19.9), encoded by GGH.
- 10-formyl-THF-glu(5) + 4 H2O => 10-formyl-THF + 4 glutamate in the lysosome. HMR_7916 (EC 3.4.19.9), encoded by GGH.
- H2O + heptaglutamyl-folate(DHF) => glutamate + hexaglutamyl-folate(DHF) in the extracellular. HMR_8139 (EC 3.4.19.9), encoded by GGH.
- H2O + hexaglutamyl-folate(DHF) => glutamate + pentaglutamyl-folate(DHF) in the extracellular. HMR_8135 (EC 3.4.19.9), encoded by GGH.
- 4 H2O + pentaglutamyl-folate(DHF) => dihydrofolate + 4 glutamate in the extracellular. HMR_8129 (EC 3.4.19.9), encoded by GGH.
- H2O + heptaglutamyl-folate(DHF) => glutamate + hexaglutamyl-folate(DHF) in the lysosome. HMR_8140 (EC 3.4.19.9), encoded by GGH.
- H2O + hexaglutamyl-folate(DHF) => glutamate + pentaglutamyl-folate(DHF) in the lysosome. HMR_8136 (EC 3.4.19.9), encoded by GGH.
- 4 H2O + pentaglutamyl-folate(DHF) => dihydrofolate + 4 glutamate in the lysosome. HMR_8130 (EC 3.4.19.9), encoded by GGH.
- H2O + heptaglutamyl-folate(THF) => glutamate + hexaglutamyl-folate(THF) in the extracellular. HMR_8141 (EC 3.4.19.9), encoded by GGH.
- H2O + hexaglutamyl-folate(THF) => glutamate + pentaglutamyl-folate(THF) in the extracellular. HMR_8137 (EC 3.4.19.9), encoded by GGH.
- 4 H2O + pentaglutamyl-folate(THF) => 4 glutamate + THF in the extracellular. HMR_8132 (EC 3.4.19.9), encoded by GGH.
- H2O + heptaglutamyl-folate(THF) => glutamate + hexaglutamyl-folate(THF) in the lysosome. HMR_8142 (EC 3.4.19.9), encoded by GGH.
- H2O + hexaglutamyl-folate(THF) => glutamate + pentaglutamyl-folate(THF) in the lysosome. HMR_8138 (EC 3.4.19.9), encoded by GGH.
- 4 H2O + pentaglutamyl-folate(THF) => 4 glutamate + THF in the lysosome. HMR_8133 (EC 3.4.19.9), encoded by GGH.
- 5-formyl-THF + ATP => 5,10-methenyl-THF + ADP + Pi in the cytosol. HMR_8143 (EC 6.3.3.2), encoded by ENSPCIG00000012757 or MTHFS.
- formate + NAD+ => CO2 + NADH in the cytosol. HMR_8758 (EC 1.5.1.6), encoded by ALDH1L1 or ALDH1L2.